MapMan bin: Protein modification > lipidation > N-terminal myristoylation > N-myristoyltransferase
Species: Citrus clementina
Database: MapMan bin assignment (PLAZA 5.0)
Identifier: 18.3.1.1
Parent bin: Protein modification > lipidation > N-terminal myristoylation

Genes assigned to this bin (2):
- LOC18037440 (glycylpeptide N-tetradecanoyltransferase 1)
- LOC18037567 (glycylpeptide N-tetradecanoyltransferase 1)
